Lipid A biosynthesis in Denitratisoma oestradiolicum DSM 16959

Genome GCF_902813185.1 (Betaproteobacteria); 9 of 9 orthologous groups present.

- LpxA, Acyl-[acyl carrier protein]--UDP-N-acetylglucosamine O-acyltransferase (COG1043; EC 2.3.1.129): DENOEST_RS04325 (WP_145771570.1, 260 aa)
- LpxC, UDP-3-O-acyl-N-acetylglucosamine deacetylase (COG0774; EC 3.5.1.108): DENOEST_RS14575 (WP_145770772.1, 304 aa)
- LpxD, UDP-3-O-[3-hydroxymyristoyl] glucosamine N-acyltransferase (COG1044; EC 2.3.1.191): DENOEST_RS04315 (WP_145771571.1, 342 aa)
- LpxB, Lipid A disaccharide synthetase (COG0763; EC 2.4.1.182): DENOEST_RS04330 (WP_197970518.1, 390 aa)
- LpxK, Tetraacyldisaccharide-1-P 4'-kinase (Lipid A 4'-kinase) (COG1663; EC 2.7.1.130): DENOEST_RS15380 (WP_145771819.1, 335 aa)
- KdsA, 3-deoxy-D-manno-octulosonic acid (KDO) 8-phosphate synthase (COG2877; EC 2.5.1.55): DENOEST_RS10985 (WP_145771327.1, 275 aa)
- KdsB, CMP-2-keto-3-deoxyoctulosonic acid synthetase (COG1212; EC 2.7.7.38): DENOEST_RS15390 (WP_232096518.1, 253 aa)
- KdtA, 3-deoxy-D-manno-octulosonic-acid transferase (COG1519; EC 2.4.99.12;EC 2.4.99.13): DENOEST_RS01260 (WP_197970476.1, 469 aa)
- LpxP, Palmitoleoyl-ACP: Kdo2-lipid-IV acyltransferase (COG1560; EC 2.3.1.242): DENOEST_RS16855 (WP_145769429.1, 287 aa), DENOEST_RS16860 (WP_145769430.1, 282 aa)
